Vesicle trafficking > post-Golgi trafficking > vesicle tethering > HOPS/CORVET tethering complexes > HOPS-specific component VPS39
Beta vulgaris, MapMan bin assignment (PLAZA 5.0)

Identifier: 22.3.4.9.5
Parent bin: Vesicle trafficking > post-Golgi trafficking > vesicle tethering > HOPS/CORVET tethering complexes

Genes assigned to this bin (1):
- EL10Ac6g15563
